3-deoxy-D-manno-octulosonate biosynthesis in Photobacterium aquimaris

Class: Carbohydrate biosynthesis. Proteins placed by automatic annotation (unreviewed entries).

Sub-pathway: 3-deoxy-D-manno-octulosonate from D-ribulose 5-phosphate
Step 2 of 3: 3-deoxy-8-phosphooctulonate synthase (EC 2.5.1.55). Genes: kdsA (PAQU9191_02342, A0A1B8HXK5)
  D-arabinose 5-phosphate + phosphoenolpyruvate + H2O = 3-deoxy-alpha-D-manno-2-octulosonate-8-phosphate + phosphate [RHEA:14053]
